Ribosome - Weissella coleopterorum
KEGG pathway wco03010
Organism: Weissella coleopterorum (Prokaryotes > Bacteria > Bacilli > Weissella)
The steps and any description are KEGG's general ones. This genome's genes are matched to them by orthology.
Class: Genetic Information Processing > Translation

Genes:
- rpsA (G7084_05535): 30S ribosomal protein S1 [K02945]
- rpsB (G7084_05940): 30S ribosomal protein S2 [K02967]
- rpsC (G7084_02105): 30S ribosomal protein S3 [K02982]
- rpsD (G7084_07235): 30S ribosomal protein S4 [K02986]
- rpsE (G7084_02155): 30S ribosomal protein S5 [K02988]
- G7084_02270: 30S ribosomal protein S6 [K02990]
- rpsG (G7084_06820): 30S ribosomal protein S7 [K02992]
- rpsH (G7084_02140): 30S ribosomal protein S8 [K02994]
- rpsI (G7084_07770): 30S ribosomal protein S9 [K02996]
- rpsJ (G7084_02070): 30S ribosomal protein S10 [K02946]
- rpsK (G7084_02195): 30S ribosomal protein S11 [K02948]
- rpsL (G7084_06825): 30S ribosomal protein S12 [K02950]
- rpsM (G7084_02190): 30S ribosomal protein S13 [K02952]
- rpsN (G7084_04945): 30S ribosomal protein S14 [K02954]
- rpsO (G7084_03530): 30S ribosomal protein S15 [K02956]
- rpsP (G7084_04660): 30S ribosomal protein S16 [K02959]
- rpsQ (G7084_02120): 30S ribosomal protein S17 [K02961]
- rpsR (G7084_02280): 30S ribosomal protein S18 [K02963]
- rpsS (G7084_02095): 30S ribosomal protein S19 [K02965]
- G7084_03535: 30S ribosomal protein S20 [K02968]
- G7084_06130: 30S ribosomal protein S21 [K02970]
- rplA (G7084_01695): 50S ribosomal protein L1 [K02863]
- rplB (G7084_02090): 50S ribosomal protein L2 [K02886]
- rplC (G7084_02075): 50S ribosomal protein L3 [K02906]
- rplD (G7084_02080): 50S ribosomal protein L4 [K02926]
- rplE (G7084_02135): 50S ribosomal protein L5 [K02931]
- rplF (G7084_02145): 50S ribosomal protein L6 [K02933]
- rplL (G7084_01705): 50S ribosomal protein L7/L12 [K02935]
- rplI (G7084_02625): 50S ribosomal protein L9 [K02939]
- G7084_01700: 50S ribosomal protein L10 [K02864]
- rplK (G7084_01690): 50S ribosomal protein L11 [K02867]
- rplM (G7084_07775): 50S ribosomal protein L13 [K02871]
- rplN (G7084_02125): 50S ribosomal protein L14 [K02874]
- rplO (G7084_02165): 50S ribosomal protein L15 [K02876]
- rplP (G7084_02110): 50S ribosomal protein L16 [K02878]
- rplQ (G7084_02205): 50S ribosomal protein L17 [K02879]
- rplR (G7084_02150): 50S ribosomal protein L18 [K02881]
- rplS (G7084_03585): 50S ribosomal protein L19 [K02884]
- rplT (G7084_06835): 50S ribosomal protein L20 [K02887]
- rplU (G7084_02635): 50S ribosomal protein L21 [K02888]
- rplV (G7084_02100): 50S ribosomal protein L22 [K02890]
- rplW (G7084_02085): 50S ribosomal protein L23 [K02892]
- rplX (G7084_02130): 50S ribosomal protein L24 [K02895]
- rpmA (G7084_02640): 50S ribosomal protein L27 [K02899]
- G7084_04570: 50S ribosomal protein L28 [K02902]
- rpmC (G7084_02115): 50S ribosomal protein L29 [K02904]
- rpmD (G7084_02160): 50S ribosomal protein L30 [K02907]
- G7084_03595: type B 50S ribosomal protein L31 [K02909]
- rpmF (G7084_07410): 50S ribosomal protein L32 [K02911]
- rpmG (G7084_04940): 50S ribosomal protein L33 [K02913]
- rpmG (G7084_01665): 50S ribosomal protein L33 [K02913]
- rpmH (G7084_00810): 50S ribosomal protein L34 [K02914]
- rpmI (G7084_06840): 50S ribosomal protein L35 [K02916]
- rpmJ (G7084_02185): 50S ribosomal protein L36 [K02919]
- G7084_00755: 16S ribosomal RNA [K01977]
- G7084_07160: 16S ribosomal RNA [K01977]
- G7084_08100: 16S ribosomal RNA [K01977]
- G7084_06450: 16S ribosomal RNA [K01977]
- G7084_02875: 16S ribosomal RNA [K01977]
- G7084_00745: 23S ribosomal RNA [K01980]
- G7084_06445: 23S ribosomal RNA [K01980]
- G7084_02885: 23S ribosomal RNA [K01980]
- G7084_07150: 23S ribosomal RNA [K01980]
- G7084_08090: 23S ribosomal RNA [K01980]
- rrf (G7084_06440): 5S ribosomal RNA [K01985]
- rrf (G7084_07145): 5S ribosomal RNA [K01985]
- rrf (G7084_02890): 5S ribosomal RNA [K01985]
- rrf (G7084_08085): 5S ribosomal RNA [K01985]
- rrf (G7084_00740): 5S ribosomal RNA [K01985]
